DTDP-L-rhamnose biosynthesis in Epilithonimonas hispanica

Class: Carbohydrate biosynthesis. Proteins placed by automatic annotation (unreviewed entries).

Member: dTDP-4-dehydrorhamnose 3,5-epimerase (EC 5.1.3.13). Genes: rfbC (DRF58_00450, A0A3D9D5N5)
  dTDP-4-dehydro-6-deoxy-alpha-D-glucose = dTDP-4-dehydro-beta-L-rhamnose [RHEA:16969]
Member: dTDP-4-dehydrorhamnose reductase (EC 1.1.1.133). Genes: rfbD (DRF58_07500, A0A3D9CZD5)
  dTDP-beta-L-rhamnose + NADP(+) = dTDP-4-dehydro-beta-L-rhamnose + NADPH + H(+) [RHEA:21796]
